Transport, Inner Membrane in Bacillus alkalitelluris DSM 16976
Subsystem of EMBL GEMs Bacillus alkalitelluris DSM 16976, a genome-scale metabolic model of Bacillus alkalitelluris DSM 16976. It holds 108 reactions and 49 genes.
The model file names no subsystems; reactions are grouped by the subsystem or pathway that their identifiers have in BiGG, VMH, KEGG or MetaCyc, so a group may be only a fragment of its pathway.

- 1,2-Diacyl-sn-glycerol (didodecanoyl, n-C12:0) [periplasm] → 1,2-Diacyl-sn-glycerol (didodecanoyl, n-C12:0) [cytosol]. 1,2 diacylglycerol transport via flipping (periplasm to cytoplasm, n-C12:0), no gene assigned.
- 1,2-Diacyl-sn-glycerol (ditetradecanoyl, n-C14:0) [periplasm] → 1,2-Diacyl-sn-glycerol (ditetradecanoyl, n-C14:0) [cytosol]. 1,2 diacylglycerol transport via flipping (periplasm to cytoplasm, n-C14:0), no gene assigned.
- 1,2-Diacyl-sn-glycerol (ditetradec-7-enoyl, n-C14:1) [periplasm] → 1,2-Diacyl-sn-glycerol (ditetradec-7-enoyl, n-C14:1) [cytosol]. 1,2 diacylglycerol transport via flipping (periplasm to cytoplasm, n-C14:1), no gene assigned.
- 1,2-Diacyl-sn-glycerol (dihexadecanoyl, n-C16:0) [periplasm] → 1,2-Diacyl-sn-glycerol (dihexadecanoyl, n-C16:0) [cytosol]. 1,2 diacylglycerol transport via flipping (periplasm to cytoplasm, n-C16:0), no gene assigned.
- 1,2-Diacyl-sn-glycerol (dihexadec-9-enoyl, n-C16:1) [periplasm] → 1,2-Diacyl-sn-glycerol (dihexadec-9-enoyl, n-C16:1) [cytosol]. 1,2 diacylglycerol transport via flipping (periplasm to cytoplasm, n-C16:1), no gene assigned.
- 1,2-Diacyl-sn-glycerol (dioctadecanoyl, n-C18:0) [periplasm] → 1,2-Diacyl-sn-glycerol (dioctadecanoyl, n-C18:0) [cytosol]. 1,2 diacylglycerol transport via flipping (periplasm to cytoplasm, n-C18:0), no gene assigned.
- 1,2-Diacyl-sn-glycerol (dioctadec-11-enoyl, n-C18:1) [periplasm] → 1,2-Diacyl-sn-glycerol (dioctadec-11-enoyl, n-C18:1) [cytosol]. 1,2 diacylglycerol transport via flipping (periplasm to cytoplasm, n-C18:1), no gene assigned.
- (R)-Propane-1,2-diol [periplasm] ⇌ (R)-Propane-1,2-diol [cytosol]. (R)-Propane-1,2-diol facilitated transport (periplasm), no gene assigned.
- 2-Acyl-sn-glycero-3-phosphoethanolamine (n-C12:0) [periplasm] → 2-Acyl-sn-glycero-3-phosphoethanolamine (n-C12:0) [cytosol]. 2-Acyl-sn-glycero-3-phosphoethanolamine (n-C12:0) transporter via facilitated diffusion (periplasm), no gene assigned.
- 2-Acyl-sn-glycero-3-phosphoethanolamine (n-C14:0) [periplasm] → 2-Acyl-sn-glycero-3-phosphoethanolamine (n-C14:0) [cytosol]. 2-Acyl-sn-glycero-3-phosphoethanolamine (n-C14:0) transporter via facilitated diffusion (periplasm), no gene assigned.
- 2-Acyl-sn-glycero-3-phosphoethanolamine (n-C14:1) [periplasm] → 2-Acyl-sn-glycero-3-phosphoethanolamine (n-C14:1) [cytosol]. 2-Acyl-sn-glycero-3-phosphoethanolamine (n-C14:1) transporter via facilitated diffusion (periplasm), no gene assigned.
- 2-Acyl-sn-glycero-3-phosphoethanolamine (n-C16:0) [periplasm] → 2-Acyl-sn-glycero-3-phosphoethanolamine (n-C16:0) [cytosol]. 2-Acyl-sn-glycero-3-phosphoethanolamine (n-C16:0) transporter via facilitated diffusion (periplasm), no gene assigned.
- 2-Acyl-sn-glycero-3-phosphoethanolamine (n-C18:0) [periplasm] → 2-Acyl-sn-glycero-3-phosphoethanolamine (n-C18:0) [cytosol]. 2-Acyl-sn-glycero-3-phosphoethanolamine (n-C18:0) transporter via facilitated diffusion (periplasm), no gene assigned.
- 2-Acyl-sn-glycero-3-phosphoethanolamine (n-C18:1) [periplasm] → 2-Acyl-sn-glycero-3-phosphoethanolamine (n-C18:1) [cytosol]. 2-Acyl-sn-glycero-3-phosphoethanolamine (n-C18:1) transporter via facilitated diffusion (periplasm), no gene assigned.
- 2-Acyl-sn-glycero-3-phosphoglycerol (n-C12:0) [periplasm] → 2-Acyl-sn-glycero-3-phosphoglycerol (n-C12:0) [cytosol]. 2-Acyl-sn-glycero-3-phosphoglycerol (n-C12:0) transporter via facilitated diffusion (periplasm), no gene assigned.
- 2-Acyl-sn-glycero-3-phosphoglycerol (n-C14:0) [periplasm] → 2-Acyl-sn-glycero-3-phosphoglycerol (n-C14:0) [cytosol]. 2-Acyl-sn-glycero-3-phosphoglycerol (n-C14:0) transporter via facilitated diffusion (periplasm), no gene assigned.
- 2-Acyl-sn-glycero-3-phosphoglycerol (n-C16:1) [periplasm] → 2-Acyl-sn-glycero-3-phosphoglycerol (n-C16:1) [cytosol]. 2-Acyl-sn-glycero-3-phosphoglycerol (n-C16:1) transporter via facilitated diffusion (periplasm), no gene assigned.
- 2-Acyl-sn-glycero-3-phosphoglycerol (n-C18:1) [periplasm] → 2-Acyl-sn-glycero-3-phosphoglycerol (n-C18:1) [cytosol]. 2-Acyl-sn-glycero-3-phosphoglycerol (n-C18:1) transporter via facilitated diffusion (periplasm), no gene assigned.
- H+ [periplasm] + 3-Methylbutanoic acid [periplasm] → H+ [cytosol] + 3-Methylbutanoic acid [cytosol]. H+/Isovalerate symport (periplasm), encoded by WP_078543470.1.
- Sodium [periplasm] + 3-Methylbutanoic acid [periplasm] → Sodium [cytosol] + 3-Methylbutanoic acid [cytosol]. Na+/Isovalerate symport (periplasm), encoded by WP_078543470.1.
- H+ [periplasm] + 4-Hydroxybenzaldehyde [periplasm] → H+ [cytosol] + 4-Hydroxybenzaldehyde [cytosol]. 4-hydroxybenzoaldehyde transport in via proton symport  (periplasm), no gene assigned.
- H+ [periplasm] + 4-Hydroxyphenylacetate [periplasm] → H+ [cytosol] + 4-Hydroxyphenylacetate [cytosol]. 4 hydroxyphenylacetate transport in via proton symport periplasm, encoded by WP_078550155.1.
- Acetate [periplasm] + H+ [periplasm] ⇌ Acetate [cytosol] + H+ [cytosol]. Acetate reversible transport via proton symport (periplasm), encoded by WP_078543470.1.
- Acetate [periplasm] + Sodium [periplasm] ⇌ Acetate [cytosol] + Sodium [cytosol]. Na+/Acetate symport (periplasm), encoded by WP_078543470.1.
- Adenosine [periplasm] + H+ [periplasm] ⇌ Adenosine [cytosol] + H+ [cytosol]. Adenosine transport in via proton symport (periplasm), encoded by WP_078547836.1.
- ATP [cytosol] + H2O [cytosol] + D-Alanyl-D-alanine [periplasm] → ADP [cytosol] + D-Alanyl-D-alanine [cytosol] + H+ [cytosol] + Phosphate [cytosol]. D-alanyl-D-alanine (DalaDala) transport via ABC system (periplasm), encoded by WP_078547769.1 and WP_078549836.1 and WP_078549837.1 and WP_078549838.1 and WP_078549840.1.
- ATP [cytosol] + H2O [cytosol] + D-Allose [periplasm] → ADP [cytosol] + D-Allose [cytosol] + H+ [cytosol] + Phosphate [cytosol]. D-allose transport via ABC system (periplasm), encoded by WP_078544657.1 and WP_078544658.1 and WP_078544659.1.
- ATP [cytosol] + H2O [cytosol] + L-Arginine [periplasm] → ADP [cytosol] + L-Arginine [cytosol] + H+ [cytosol] + Phosphate [cytosol]. L-arginine transport via ABC system (periplasm) (EC 3.6.3.21), encoded by WP_078543070.1 and WP_078543071.1 and WP_078543072.1 and WP_078550290.1.
- Phosphoenolpyruvate [cytosol] + L-Ascorbate [periplasm] → L-ascorbate-6-phosphate [cytosol] + Pyruvate [cytosol]. L-ascorbate transport via PEP:Pyr PTS (periplasm), no gene assigned.
- H+ [periplasm] + Pyruvate [periplasm] ⇌ H+ [cytosol] + Pyruvate [cytosol]. Pyruvate reversible transport via proton symport (periplasm), encoded by WP_078543470.1.
- ATP [cytosol] + H2O [cytosol] + L-Aspartate [periplasm] → ADP [cytosol] + L-Aspartate [cytosol] + H+ [cytosol] + Phosphate [cytosol]. L-aspartate transport via ABC system (periplasm) (EC 3.6.3.21), encoded by WP_078543070.1 and WP_078543071.1 and WP_078543072.1 and WP_078550290.1.
- H+ [periplasm] + Butanol [periplasm] ⇌ H+ [cytosol] + Butanol [cytosol]. Butanol transport via proton symport (periplasm), no gene assigned.
- ATP [cytosol] + H2O [cytosol] + Butanesulfonate [periplasm] → ADP [cytosol] + Butanesulfonate [cytosol] + H+ [cytosol] + Phosphate [cytosol]. Butanesulfonate transport via ABC system (periplasm), encoded by (WP_078543336.1 and WP_078544560.1 and WP_078546256.1) or (WP_078543338.1 and WP_078547998.1 and WP_078548000.1).
- Butyrate (n-C4:0) [periplasm] + H+ [periplasm] ⇌ Butyrate (n-C4:0) [cytosol] + H+ [cytosol]. Butyrate transport via proton symport, reversible (periplasm), encoded by WP_078543470.1.
- Butyrate (n-C4:0) [periplasm] + Sodium [periplasm] → Butyrate (n-C4:0) [cytosol] + Sodium [cytosol]. Butyrate transport via sodium symport (periplasm), encoded by WP_078543470.1.
- H+ [periplasm] + Benzaldehyde [periplasm] → H+ [cytosol] + Benzaldehyde [cytosol]. Benzaldehyde transport in via proton symport (periplasm), no gene assigned.
- H+ [periplasm] + Benzoate [periplasm] → H+ [cytosol] + Benzoate [cytosol]. Benzoate transport in via proton symport (periplasm), encoded by WP_078543293.1.
- ATP [cytosol] + H2O [cytosol] + Cys-Gly [periplasm] → ADP [cytosol] + Cys-Gly [cytosol] + H+ [cytosol] + Phosphate [cytosol]. L-Cysteinylglycine (Cys-Gly) transport via ABC system (periplasm), encoded by WP_078547769.1 and WP_078549836.1 and WP_078549837.1 and WP_078549838.1 and WP_078549840.1.
- CO2 [periplasm] ⇌ CO2 [cytosol]. CO2 transporter via diffusion (periplasm), spontaneous (no gene).
- Cytosine [periplasm] + H+ [periplasm] → Cytosine [cytosol] + H+ [cytosol]. Cytosine transport in via proton symport (periplasm), encoded by WP_078543352.1.
- Cytidine [periplasm] + H+ [periplasm] ⇌ Cytidine [cytosol] + H+ [cytosol]. Cytidine transport in via proton symport (periplasm), encoded by WP_078547836.1.
- Deoxyadenosine [periplasm] + H+ [periplasm] → Deoxyadenosine [cytosol] + H+ [cytosol]. Deoxyadenosine transport in via proton symport (periplasm), encoded by WP_078547836.1.
- H+ [periplasm] + D Arabinose [cytosol] → H+ [cytosol] + D Arabinose [periplasm]. D-arabinose transport via proton antiport (periplasm), encoded by WP_078544662.1 or WP_078549613.1.
- Deoxycytidine [periplasm] + H+ [periplasm] → Deoxycytidine [cytosol] + H+ [cytosol]. Deoxycytidine transport in via proton symport (periplasm), encoded by WP_078547836.1.
- Deoxyuridine [periplasm] + H+ [periplasm] → Deoxyuridine [cytosol] + H+ [cytosol]. Deoxyuridine transport in via proton symport (periplasm), encoded by WP_078547836.1.
- ATP [cytosol] + H2O [cytosol] + Ethanesulfonate [periplasm] → ADP [cytosol] + Ethanesulfonate [cytosol] + H+ [cytosol] + Phosphate [cytosol]. Ethanesulfonate transport via ABC system (periplasm), encoded by (WP_078543336.1 and WP_078544560.1 and WP_078546256.1) or (WP_078543338.1 and WP_078547998.1 and WP_078548000.1).
- Ethanol [periplasm] ⇌ Ethanol [cytosol]. Ethanol reversible transport via diffusion (periplasm), spontaneous (no gene).
- Formaldehyde [periplasm] ⇌ Formaldehyde [cytosol]. Formaldehyde transport via diffusion (periplasm), spontaneous (no gene).
- Fructoselysine [periplasm] + H+ [periplasm] → Fructoselysine [cytosol] + H+ [cytosol]. Fructoselysine transport via proton symport (periplasm), no gene assigned.
- D-Fructuronate [periplasm] + H+ [periplasm] ⇌ D-Fructuronate [cytosol] + H+ [cytosol]. D-fructuronate transport via proton symport, reversible (periplasm), no gene assigned.
- D-Galacturonate [periplasm] + H+ [periplasm] ⇌ D-Galacturonate [cytosol] + H+ [cytosol]. D-galacturonate transport via proton symport, reversible (periplasm), no gene assigned.
- D-Gluconate [periplasm] + H+ [periplasm] ⇌ D-Gluconate [cytosol] + H+ [cytosol]. D-gluconate transport via proton symport, reversible (periplasm), encoded by WP_078544834.1.
- ATP [cytosol] + H2O [cytosol] + L-Glutamate [periplasm] → ADP [cytosol] + L-Glutamate [cytosol] + H+ [cytosol] + Phosphate [cytosol]. L-glutamate transport via ABC system (periplasm) (EC 3.6.3.21), encoded by WP_078543070.1 and WP_078543071.1 and WP_078543072.1 and WP_078550290.1.
- Glycerol [cytosol] ⇌ Glycerol [periplasm]. Glycerol transport via channel (periplasm), spontaneous (no gene).
- Sodium [periplasm] + Bicarbonate [periplasm] → Bicarbonate [cytosol] + Sodium [cytosol]. Bicarbonate transport (Na/HCO3 cotransport periplasme), encoded by WP_078549227.1.
- H2O [periplasm] ⇌ H2O [cytosol]. H2O transport via diffusion (periplasm), spontaneous (no gene).
- ATP [cytosol] + H2O [cytosol] + L-Histidine [periplasm] → ADP [cytosol] + H+ [cytosol] + L-Histidine [cytosol] + Phosphate [cytosol]. L-histidine transport via ABC system (periplasm) (EC 3.6.3.21), encoded by WP_078543070.1 and WP_078543071.1 and WP_078543072.1 and WP_078550290.1.
- H+ [periplasm] + L-Histidine [periplasm] ⇌ H+ [cytosol] + L-Histidine [cytosol]. L-histidine reversible transport via proton symport (periplasm), encoded by WP_078549374.1.
- ATP [cytosol] + H2O [cytosol] + L-Isoleucine [periplasm] → ADP [cytosol] + H+ [cytosol] + L-Isoleucine [cytosol] + Phosphate [cytosol]. L-isoleucine transport via ABC system (periplasm), encoded by WP_078543070.1 and WP_078543071.1 and WP_078543072.1 and WP_078550290.1.
- ATP [cytosol] + H2O [cytosol] + Isethionic acid [periplasm] → ADP [cytosol] + H+ [cytosol] + Isethionic acid [cytosol] + Phosphate [cytosol]. Isethionate transport via ABC system (periplasm), encoded by (WP_078543336.1 and WP_078544560.1 and WP_078546256.1) or (WP_078543338.1 and WP_078547998.1 and WP_078548000.1).
- Lactose [cytosol] + H+ [periplasm] → H+ [cytosol] + Lactose [periplasm]. Lactose transport via proton aniport (periplasm), encoded by WP_078548414.1 or WP_078549613.1.
- ATP [cytosol] + H2O [cytosol] + L-Leucine [periplasm] → ADP [cytosol] + H+ [cytosol] + L-Leucine [cytosol] + Phosphate [cytosol]. L-leucine transport via ABC system (periplasm), encoded by WP_078543070.1 and WP_078543071.1 and WP_078543072.1 and WP_078550290.1.
- Methanol [periplasm] ⇌ Methanol [cytosol]. Methanol reversible transport via diffusion (periplasm), spontaneous (no gene).
- ATP [cytosol] + H2O [cytosol] + Methanesulfonate [periplasm] → ADP [cytosol] + H+ [cytosol] + Methanesulfonate [cytosol] + Phosphate [cytosol]. Methanesulfonate transport via ABC system (periplasm), encoded by (WP_078543336.1 and WP_078544560.1 and WP_078546256.1) or (WP_078543338.1 and WP_078547998.1 and WP_078548000.1).
- Formate [cytosol] + Oxalate [periplasm] ⇌ Oxalate [cytosol] + Formate [periplasm]. Oxalate:Formate antiporter (periplasm), encoded by WP_078544499.1.
- ATP [cytosol] + H2O [cytosol] + 1,2-didodecanoyl-sn-glycerol 3-phosphate [cytosol] → ADP [cytosol] + H+ [cytosol] + Phosphate [cytosol] + 1,2-didodecanoyl-sn-glycerol 3-phosphate [periplasm]. Phosphatidate transport via ABC system (n-C12:0, periplasm), encoded by WP_078543339.1 or WP_078549841.1.
- ATP [cytosol] + H2O [cytosol] + 1,2-ditetradecanoyl-sn-glycerol 3-phosphate [cytosol] → ADP [cytosol] + H+ [cytosol] + Phosphate [cytosol] + 1,2-ditetradecanoyl-sn-glycerol 3-phosphate [periplasm]. Phosphatidate transport via ABC system (n-C14:0, periplasm), encoded by WP_078543339.1 or WP_078549841.1.
- ATP [cytosol] + H2O [cytosol] + 1,2-ditetradec-7-enoyl-sn-glycerol 3-phosphate [cytosol] → ADP [cytosol] + H+ [cytosol] + Phosphate [cytosol] + 1,2-ditetradec-7-enoyl-sn-glycerol 3-phosphate [periplasm]. Phosphatidate transport via ABC system (n-C14:1, periplasm), encoded by WP_078543339.1 or WP_078549841.1.
- ATP [cytosol] + H2O [cytosol] + 1,2-dihexadecanoyl-sn-glycerol 3-phosphate [cytosol] → ADP [cytosol] + H+ [cytosol] + Phosphate [cytosol] + 1,2-dihexadecanoyl-sn-glycerol 3-phosphate [periplasm]. Phosphatidate transport via ABC system (n-C16:0, periplasm), encoded by WP_078543339.1 or WP_078549841.1.
- ATP [cytosol] + H2O [cytosol] + 1,2-dihexadec-9-enoyl-sn-glycerol 3-phosphate [cytosol] → ADP [cytosol] + H+ [cytosol] + Phosphate [cytosol] + 1,2-dihexadec-9-enoyl-sn-glycerol 3-phosphate [periplasm]. Phosphatidate transport via ABC system (n-C16:1, periplasm), encoded by WP_078543339.1 or WP_078549841.1.
- ATP [cytosol] + H2O [cytosol] + 1,2-dioctadecanoyl-sn-glycerol 3-phosphate [cytosol] → ADP [cytosol] + H+ [cytosol] + Phosphate [cytosol] + 1,2-dioctadecanoyl-sn-glycerol 3-phosphate [periplasm]. Phosphatidate transport via ABC system (n-C18:0, periplasm), encoded by WP_078543339.1 or WP_078549841.1.
- ATP [cytosol] + H2O [cytosol] + 1,2-dioctadec-11-enoyl-sn-glycerol 3-phosphate [cytosol] → ADP [cytosol] + H+ [cytosol] + Phosphate [cytosol] + 1,2-dioctadec-11-enoyl-sn-glycerol 3-phosphate [periplasm]. Phosphatidate transport via ABC system (n-C18:1, periplasm), encoded by WP_078543339.1 or WP_078549841.1.
- ATP [cytosol] + H2O [cytosol] + Phosphatidylethanolamine (didodecanoyl, n-C12:0) [cytosol] → ADP [cytosol] + H+ [cytosol] + Phosphate [cytosol] + Phosphatidylethanolamine (didodecanoyl, n-C12:0) [periplasm]. Phosphatidylethanolamine transport via ABC system (n-C12:0, periplasm), encoded by WP_078543339.1 or WP_078549841.1.
- ATP [cytosol] + H2O [cytosol] + Phosphatidylethanolamine (ditetradecanoyl, n-C14:0) [cytosol] → ADP [cytosol] + H+ [cytosol] + Phosphate [cytosol] + Phosphatidylethanolamine (ditetradecanoyl, n-C14:0) [periplasm]. Phosphatidylethanolamine transport via ABC system (n-C14:0, periplasm), encoded by WP_078543339.1 or WP_078549841.1.
- ATP [cytosol] + H2O [cytosol] + Phosphatidylethanolamine (ditetradec-7-enoyl, n-C14:1) [cytosol] → ADP [cytosol] + H+ [cytosol] + Phosphate [cytosol] + Phosphatidylethanolamine (ditetradec-7-enoyl, n-C14:1) [periplasm]. Phosphatidylethanolamine transport via ABC system (n-C14:1, periplasm), encoded by WP_078543339.1 or WP_078549841.1.
- ATP [cytosol] + H2O [cytosol] + Phosphatidylethanolamine (dihexadecanoyl, n-C16:0) [cytosol] → ADP [cytosol] + H+ [cytosol] + Phosphate [cytosol] + Phosphatidylethanolamine (dihexadecanoyl, n-C16:0) [periplasm]. Phosphatidylethanolamine transport via ABC system (n-C16:0, periplasm), encoded by WP_078543339.1 or WP_078549841.1.
- ATP [cytosol] + H2O [cytosol] + Phosphatidylethanolamine (dioctadecanoyl, n-C18:0) [cytosol] → ADP [cytosol] + H+ [cytosol] + Phosphate [cytosol] + Phosphatidylethanolamine (dioctadecanoyl, n-C18:0) [periplasm]. Phosphatidylethanolamine transport via ABC system (n-C18:0, periplasm), encoded by WP_078543339.1 or WP_078549841.1.
- ATP [cytosol] + H2O [cytosol] + Phosphatidylethanolamine (dioctadec-11-enoyl, n-C18:1) [cytosol] → ADP [cytosol] + H+ [cytosol] + Phosphate [cytosol] + Phosphatidylethanolamine (dioctadec-11-enoyl, n-C18:1) [periplasm]. Phosphatidylethanolamine transport via ABC system (n-C18:1, periplasm), encoded by WP_078543339.1 or WP_078549841.1.
- ATP [cytosol] + H2O [cytosol] + Phosphatidylglycerol (dioctadec-11-enoyl, n-C18:1) [cytosol] → ADP [cytosol] + H+ [cytosol] + Phosphate [cytosol] + Phosphatidylglycerol (dioctadec-11-enoyl, n-C18:1) [periplasm]. Phosphatidylglycerol transport via ABC system (n-C18:1, periplasm), encoded by WP_078543339.1 or WP_078549841.1.
- ATP [cytosol] + H2O [cytosol] + Phosphatidylglycerophosphate (didodecanoyl, n-C12:0) [cytosol] → ADP [cytosol] + H+ [cytosol] + Phosphate [cytosol] + Phosphatidylglycerophosphate (didodecanoyl, n-C12:0) [periplasm]. Phosphatidylglycerophosphate transport via ABC system (n-C12:0, periplasm), encoded by WP_078543339.1 or WP_078549841.1.
- ATP [cytosol] + H2O [cytosol] + Phosphatidylglycerophosphate (ditetradecanoyl, n-C14:0) [cytosol] → ADP [cytosol] + H+ [cytosol] + Phosphate [cytosol] + Phosphatidylglycerophosphate (ditetradecanoyl, n-C14:0) [periplasm]. Phosphatidylglycerophosphate transport via ABC system (n-C14:0, periplasm), encoded by WP_078543339.1 or WP_078549841.1.
- ATP [cytosol] + H2O [cytosol] + Phosphatidylglycerophosphate (dihexadec-9-enoyl, n-C16:1) [cytosol] → ADP [cytosol] + H+ [cytosol] + Phosphate [cytosol] + Phosphatidylglycerophosphate (dihexadec-9-enoyl, n-C16:1) [periplasm]. Phosphatidylglycerophosphate transport via ABC system (n-C16:1, periplasm), encoded by WP_078543339.1 or WP_078549841.1.
- ATP [cytosol] + H2O [cytosol] + Protoheme [cytosol] → ADP [cytosol] + H+ [cytosol] + Phosphate [cytosol] + Protoheme [periplasm]. Protoheme transport via ABC system (periplasm) (EC 3.6.3.41), encoded by WP_078545391.1 and WP_078545393.1 and WP_078545406.1.
- H+ [periplasm] + Propionate (n-C3:0) [periplasm] → H+ [cytosol] + Propionate (n-C3:0) [cytosol]. H+/Propionate symporter (periplasm), encoded by WP_078543470.1.
- Sodium [periplasm] + Propionate (n-C3:0) [periplasm] → Sodium [cytosol] + Propionate (n-C3:0) [cytosol]. Na+/Propionate symporter (periplasm), encoded by WP_078543470.1 or WP_078550233.1.
- H+ [periplasm] + Phenylpropanoate [periplasm] ⇌ H+ [cytosol] + Phenylpropanoate [cytosol]. 3-phenylpropionate transport via proton symport, reversible (periplasm), encoded by WP_078544774.1 or WP_078544915.1.
- ATP [cytosol] + H2O [cytosol] + L-Proline [periplasm] → ADP [cytosol] + H+ [cytosol] + Phosphate [cytosol] + L-Proline [cytosol]. L-proline transport via ABC system (periplasm), encoded by WP_078543070.1 and WP_078543071.1 and WP_078543072.1 and WP_078550290.1.
- H+ [periplasm] + L-Proline [periplasm] ⇌ H+ [cytosol] + L-Proline [cytosol]. L-proline reversible transport via proton symport (periplasm), encoded by WP_078549374.1.
- ATP [cytosol] + H2O [cytosol] + L-Prolinylglycine [periplasm] → ADP [cytosol] + H+ [cytosol] + Phosphate [cytosol] + L-Prolinylglycine [cytosol]. L-Prolinylglycine (Pro-Gly) transport via ABC system (periplasm), encoded by WP_078547769.1 and WP_078549836.1 and WP_078549837.1 and WP_078549838.1 and WP_078549840.1.
- Sodium [periplasm] + L-Proline [periplasm] → Sodium [cytosol] + L-Proline [cytosol]. Na+/Proline-L symporter (periplasm), encoded by WP_078550233.1.
- Sodium [periplasm] + Pyruvate [periplasm] → Sodium [cytosol] + Pyruvate [cytosol]. Pyruvate transport via sodium symport, encoded by WP_078543470.1.
- ATP [cytosol] + H2O [cytosol] + D-Ribose [periplasm] → ADP [cytosol] + H+ [cytosol] + Phosphate [cytosol] + D-Ribose [cytosol]. D-ribose transport via ABC system (periplasm) (EC 3.6.3.17), encoded by WP_078544657.1 and WP_078544658.1 and WP_078544659.1.
- ATP [cytosol] + H2O [cytosol] + Sulfoacetate [periplasm] → ADP [cytosol] + H+ [cytosol] + Phosphate [cytosol] + Sulfoacetate [cytosol]. Sulfoacetate transport via ABC system (periplasm), encoded by (WP_078543336.1 and WP_078544560.1 and WP_078546256.1) or (WP_078543338.1 and WP_078547998.1 and WP_078548000.1).
- ATP [cytosol] + H2O [cytosol] + Taurine [periplasm] → ADP [cytosol] + H+ [cytosol] + Phosphate [cytosol] + Taurine [cytosol]. Taurine transport via ABC system (periplasm) (EC 3.6.3.36), encoded by WP_078543338.1 and WP_078547998.1 and WP_078548000.1.
- H+ [periplasm] + Thymidine [periplasm] ⇌ H+ [cytosol] + Thymidine [cytosol]. Thymidine transport in via proton symport (periplasm), encoded by WP_078547836.1.
- H+ [periplasm] + L-Tyrosine [periplasm] ⇌ H+ [cytosol] + L-Tyrosine [cytosol]. L-tyrosine reversible transport via proton symport (periplasm), encoded by WP_078549374.1 or WP_078550175.1.
- H+ [periplasm] + Uridine [periplasm] ⇌ H+ [cytosol] + Uridine [cytosol]. Uridine transport in via proton symport (periplasm), encoded by WP_078547836.1.
- ATP [cytosol] + H2O [cytosol] + L-Valine [periplasm] → ADP [cytosol] + H+ [cytosol] + Phosphate [cytosol] + L-Valine [cytosol]. L-valine transport via ABC system (periplasm), encoded by WP_078543070.1 and WP_078543071.1 and WP_078543072.1 and WP_078550290.1.
- L-Arabinose [periplasm] + H+ [periplasm] ⇌ L-Arabinose [cytosol] + H+ [cytosol]. L-arabinose transport via proton symport (periplasm), no gene assigned.
- L-Arabinose [cytosol] + H+ [periplasm] → H+ [cytosol] + L-Arabinose [periplasm]. L-arabinose transport via proton antiport (periplasm), encoded by WP_078548414.1 or WP_078549613.1.
- ATP [cytosol] + H2O [cytosol] + Chromate [periplasm] → ADP [cytosol] + H+ [cytosol] + Phosphate [cytosol] + Chromate [cytosol]. Chromate transport via ABC system (periplasm), no gene assigned.
- H+ [periplasm] + Chromate [cytosol] → H+ [cytosol] + Chromate [periplasm]. Chromate transport out via proton antiport (cytoplasm to periplasm), encoded by WP_078549129.1 and WP_078549543.1.
- ATP [cytosol] + H2O [cytosol] + L-Cysteine [periplasm] → ADP [cytosol] + L-Cysteine [cytosol] + H+ [cytosol] + Phosphate [cytosol]. L-cysteine uptake via ABC system (periplasm) (EC 3.6.3.21), no gene assigned.
- L-Cysteine [cytosol] → L-Cysteine [periplasm]. L-cysteine export via facilitated transport, encoded by WP_078546641.1 or WP_078547927.1.
- ATP [cytosol] + Reduced glutathione [cytosol] + H2O [cytosol] → ADP [cytosol] + H+ [cytosol] + Phosphate [cytosol] + Reduced glutathione [periplasm]. Glutathione export via ABC system (cytoplasm to periplasm), encoded by WP_078549027.1.
- ATP [cytosol] + H2O [cytosol] + Reduced glutathione [periplasm] → ADP [cytosol] + Reduced glutathione [cytosol] + H+ [cytosol] + Phosphate [cytosol]. Reduced glutathione via ABC system (periplasm), encoded by (WP_078544753.1 and WP_078546744.1 and WP_078548076.1 and WP_078549836.1) or (WP_078544753.1 and WP_078548076.1 and WP_078548098.1 and WP_078549836.1).
- H+ [periplasm] + Melibiose [periplasm] → H+ [cytosol] + Melibiose [cytosol]. Melibiose transport in via symport (periplasm), encoded by WP_078549611.1.
- Melibiose [cytosol] + H+ [periplasm] → H+ [cytosol] + Melibiose [periplasm]. Melibiose transport in via antiport (periplasm), encoded by WP_078548414.1 or WP_078549613.1.